# Propanoate metabolism - Microbulbifer celer
KEGG pathway mcel00640
Organism: Microbulbifer celer (Prokaryotes > Bacteria > other Gammaproteobacteria > Microbulbifer)
Projected from a reference pathway through KEGG orthologs, so not all of it need apply to this organism.
Class: Metabolism > Carbohydrate metabolism

Methylcitrate cycle (module M00982, complete in this genome)
1) Oxaloacetate + Propanoyl-CoA <=> 2-Methylcitrate. 2-Methylcitrate + CoA <=> Propanoyl-CoA + Oxaloacetate + H2O (R00931, EC 2.3.3.5). Catalysed by 2-methylcitrate synthase: prpC (LPW13_07760).
2) 2-Methylcitrate => 2-Methyl-trans-aconitate. 2-Methylcitrate <=> 2-Methyl-trans-aconitate + H2O (R11263, EC 4.2.1.117). Catalysed by 2-methylcitrate dehydratase (2-methyl-trans-aconitate forming): acnD (LPW13_07755).
3) 2-Methyl-trans-aconitate <=> (Z)-But-2-ene-1,2,3-tricarboxylate (R11264, EC 5.3.3.-). Catalysed by 2-methylaconitate isomerase: prpF (LPW13_07750).
* Alternative to steps 2-3: 2-Methylcitrate => (Z)-But-2-ene-1,2,3-tricarboxylate. 2-Methylcitrate <=> (Z)-But-2-ene-1,2,3-tricarboxylate + H2O (R04424, EC 4.2.1.79). Catalysed by 2-methylcitrate dehydratase: LPW13_07570.
4) (Z)-But-2-ene-1,2,3-tricarboxylate <=> (2S,3R)-3-Hydroxybutane-1,2,3-tricarboxylate. (2S,3R)-3-Hydroxybutane-1,2,3-tricarboxylate <=> (Z)-But-2-ene-1,2,3-tricarboxylate + H2O (R04425, EC 4.2.1.99). Catalysed by aconitate hydratase 2 / 2-methylisocitrate dehydratase: acnB (LPW13_08265).
5) (2S,3R)-3-Hydroxybutane-1,2,3-tricarboxylate <=> Succinate. (2S,3R)-3-Hydroxybutane-1,2,3-tricarboxylate <=> Pyruvate + Succinate (R00409, EC 4.1.3.30). Catalysed by methylisocitrate lyase: prpB (LPW13_07765).
6) Succinate => Fumarate. Quinone + Succinate <=> Hydroquinone + Fumarate (R02164, EC 1.3.5.1). Catalysed by succinate dehydrogenase flavoprotein subunit: sdhA (LPW13_03385); succinate dehydrogenase iron-sulfur subunit: LPW13_03390; succinate dehydrogenase cytochrome b subunit: sdhC (LPW13_03375); succinate dehydrogenase membrane anchor subunit: sdhD (LPW13_03380).
7) Fumarate => (S)-Malate. (S)-Malate <=> Fumarate + H2O (R01082, EC 4.2.1.2). Catalysed by fumarate hydratase, class I: LPW13_09595; fumarate hydratase, class II: LPW13_08675.
8) (S)-Malate => Oxaloacetate. (S)-Malate + NAD+ <=> Oxaloacetate + NADH + H+ (R00342, EC 1.1.1.37). Catalysed by malate dehydrogenase: LPW13_06870.

Further reactions
* Propanoyl-CoA <=> Propenoyl-CoA. Propanoyl-CoA + Oxygen <=> Propenoyl-CoA + Hydrogen peroxide (R12356, EC 1.3.3.6). Catalysed by acyl-CoA oxidase: LPW13_12355.
* Propenoyl-CoA <=> 3-Hydroxypropionyl-CoA. 3-Hydroxypropionyl-CoA <=> Propenoyl-CoA + H2O (R03045, EC 4.2.1.17). Catalysed by 3-hydroxyacyl-CoA dehydrogenase / enoyl-CoA hydratase / 3-hydroxybutyryl-CoA epimerase / enoyl-CoA isomerase: fadB (LPW13_08505).
* 3-Oxopropanoate => Acetyl-CoA. 3-Oxopropanoate + CoA + NAD+ <=> Acetyl-CoA + CO2 + NADH + H+ (R00705, EC 1.2.1.18, 1.2.1.27). Catalysed by malonate-semialdehyde dehydrogenase (acetylating) / methylmalonate-semialdehyde dehydrogenase: LPW13_13905.
* 3-Oxopropanoate => Acetyl-CoA. 3-Oxopropanoate + CoA + NADP+ <=> Acetyl-CoA + CO2 + NADPH + H+ (R00706, EC 1.2.1.18). Catalysed by malonate-semialdehyde dehydrogenase (acetylating) / methylmalonate-semialdehyde dehydrogenase: LPW13_13905.
* Propanoyl-CoA <=> Propionyladenylate. Propionyladenylate + CoA <=> AMP + Propanoyl-CoA (R00926, EC 6.2.1.1). Catalysed by acetyl-CoA synthetase: acs (LPW13_10330), acs (LPW13_17225).
* Propionyladenylate <=> Propanoate. ATP + Propanoate <=> Diphosphate + Propionyladenylate (R01354, EC 6.2.1.1). Catalysed by acetyl-CoA synthetase: acs.
* Propanoyl phosphate <=> Propanoyl-CoA. Propanoyl-CoA + Orthophosphate <=> Propanoyl phosphate + CoA (R00921, EC 2.3.1.8). Catalysed by phosphate acetyltransferase: pta (LPW13_06985).
* Thiamin diphosphate + 2-Oxobutanoate => 2-(alpha-Hydroxypropyl)thiamine diphosphate. 2-Oxobutanoate + Thiamin diphosphate <=> 2-(alpha-Hydroxypropyl)thiamine diphosphate + CO2 (R10996, EC 1.2.4.4). Catalysed by 2-oxoisovalerate dehydrogenase E1 component subunit alpha: pdhA (LPW13_15880); 2-oxoisovalerate dehydrogenase E1 component subunit beta: LPW13_15885.
* 2-(alpha-Hydroxypropyl)thiamine diphosphate + Enzyme N6-(lipoyl)lysine <=> Enzyme N6-(S-propyldihydrolipoyl)lysine + Thiamin diphosphate (R10997, EC 1.2.4.4). Catalysed by 2-oxoisovalerate dehydrogenase E1 component subunit alpha: pdhA; 2-oxoisovalerate dehydrogenase E1 component subunit beta: LPW13_15885.
* Enzyme N6-(S-propyldihydrolipoyl)lysine => Enzyme N6-(dihydrolipoyl)lysine + Propanoyl-CoA. Propanoyl-CoA + Enzyme N6-(dihydrolipoyl)lysine <=> CoA + Enzyme N6-(S-propyldihydrolipoyl)lysine (R10998, EC 2.3.1.168). Catalysed by 2-oxoisovalerate dehydrogenase E2 component (dihydrolipoyl transacylase): LPW13_15890.
* Enzyme N6-(dihydrolipoyl)lysine => Enzyme N6-(lipoyl)lysine. Enzyme N6-(dihydrolipoyl)lysine + NAD+ <=> Enzyme N6-(lipoyl)lysine + NADH + H+ (R07618, EC 1.8.1.4). Catalysed by dihydrolipoyl dehydrogenase: lpdA (LPW13_03405).
* Propanoate <=> Propanoyl phosphate. ATP + Propanoate <=> ADP + Propanoyl phosphate (R01353, EC 2.7.2.1). Catalysed by acetate kinase: LPW13_06990.
* Propenoyl-CoA => Propanoyl-CoA. Propanoyl-CoA + NADP+ <=> Propenoyl-CoA + NADPH + H+ (R00919, EC 1.3.1.-). Catalysed by acrylyl-CoA reductase (NADPH): LPW13_08410.
* 3-Oxopropanoate <=> beta-Alanine. L-Alanine + 3-Oxopropanoate <=> Pyruvate + beta-Alanine (R00907, EC 2.6.1.18). Catalysed by beta-alanine--pyruvate transaminase: LPW13_13900, LPW13_17375.
* Acetyl-CoA => Malonyl-CoA. ATP + Acetyl-CoA + HCO3- <=> ADP + Orthophosphate + Malonyl-CoA (R00742, EC 6.4.1.2). Catalysed by acetyl-CoA carboxylase, biotin carboxylase subunit: accC (LPW13_13405); acetyl-CoA carboxylase carboxyl transferase subunit alpha: LPW13_09720; acetyl-CoA carboxylase carboxyl transferase subunit beta: accD (LPW13_04410); acetyl-CoA carboxylase biotin carboxyl carrier protein: accB (LPW13_13400).
* (S)-Methylmalonate semialdehyde => Propanoyl-CoA. (S)-Methylmalonate semialdehyde + CoA + NAD+ <=> Propanoyl-CoA + CO2 + NADH + H+ (R00935, EC 1.2.1.27). Catalysed by malonate-semialdehyde dehydrogenase (acetylating) / methylmalonate-semialdehyde dehydrogenase: LPW13_13905.
* Succinate <=> Succinyl-CoA. ATP + Succinate + CoA <=> ADP + Orthophosphate + Succinyl-CoA (R00405, EC 6.2.1.5). Catalysed by succinyl-CoA synthetase alpha subunit: sucD (LPW13_03415); succinyl-CoA synthetase beta subunit: sucC (LPW13_03410).
* Glycerone phosphate => Methylglyoxal. Glycerone phosphate <=> Methylglyoxal + Orthophosphate (R01016, EC 4.2.3.3). Catalysed by methylglyoxal synthase: LPW13_11450.

Modules complete in this genome
* Methylcitrate cycle (M00982)
